# Ribosome - Micrococcus lylae
KEGG pathway mly03010
Organism: Micrococcus lylae (Prokaryotes > Bacteria > Actinomycetota > Micrococcus)
The steps and any description are KEGG's general ones. This genome's genes are matched to them by orthology.
Only part of this genome's gene assignments is listed here.
Class: Genetic Information Processing > Translation

## Genes
  rplA (CJ228_006250): large subunit ribosomal protein L1 [K02863]
  rplJ (CJ228_006245): large subunit ribosomal protein L10 [K02864]
  rplK (CJ228_006255): large subunit ribosomal protein L11 [K02867]
  rplM (CJ228_006035): 50S ribosomal protein L13 [K02871]
  rplN (CJ228_006135): large subunit ribosomal protein L14 [K02874]
  rplO (CJ228_006095): large subunit ribosomal protein L15 [K02876]
  rplP (CJ228_006150): large subunit ribosomal protein L16 [K02878]
  rplQ (CJ228_006050): large subunit ribosomal protein L17 [K02879]
  rplR (CJ228_006110): large subunit ribosomal protein L18 [K02881]
  rplT (CJ228_005005): large subunit ribosomal protein L20 [K02887]
  rplU (CJ228_002845): large subunit ribosomal protein L21 [K02888]
  rplV (CJ228_006160): large subunit ribosomal protein L22 [K02890]
  rplW (CJ228_006175): large subunit ribosomal protein L23 [K02892]
  rplX (CJ228_006130): large subunit ribosomal protein L24 [K02895]
  rpmA (CJ228_002850): large subunit ribosomal protein L27 [K02899]
  rpmB (CJ228_007165): large subunit ribosomal protein L28 [K02902]
  rpmC (CJ228_006145): large subunit ribosomal protein L29 [K02904]
  rplC (CJ228_006185): large subunit ribosomal protein L3 [K02906]
  rpmD (CJ228_006100): large subunit ribosomal protein L30 [K02907]
  rpmF (CJ228_002375): large subunit ribosomal protein L32 [K02911]
  rpmG (CJ228_007160): large subunit ribosomal protein L33 [K02913]
  rpmH (CJ228_009420): large subunit ribosomal protein L34 [K02914]
  rpmI (CJ228_005010): large subunit ribosomal protein L35 [K02916]
  ykgO (CJ228_004875): large subunit ribosomal protein L36 [K02919]
  rpmJ (CJ228_006070): large subunit ribosomal protein L36 [K02919]
  rplD (CJ228_006180): large subunit ribosomal protein L4 [K02926]
  rplE (CJ228_006125): large subunit ribosomal protein L5 [K02931]
  rplL (CJ228_006240): large subunit ribosomal protein L7/L12 [K02935]
  rplI (CJ228_009285): large subunit ribosomal protein L9 [K02939]
  rpsA (CJ228_003275): small subunit ribosomal protein S1 [K02945]
  rpsK (CJ228_006060): small subunit ribosomal protein S11 [K02948]
  rpsL (CJ228_006220): small subunit ribosomal protein S12 [K02950]
  rpsM (CJ228_006065): small subunit ribosomal protein S13 [K02952]
  rpsN (CJ228_007155): small subunit ribosomal protein S14 [K02954]
  rpsO (CJ228_001325): small subunit ribosomal protein S15 [K02956]
  rpsP (CJ228_002455): small subunit ribosomal protein S16 [K02959]
  rpsQ (CJ228_006140): small subunit ribosomal protein S17 [K02961]
  rpsR (CJ228_009290): small subunit ribosomal protein S18 [K02963]
  rpsS (CJ228_006165): small subunit ribosomal protein S19 [K02965]
  rpsB (CJ228_001145): small subunit ribosomal protein S2 [K02967]
  rpsC (CJ228_006155): small subunit ribosomal protein S3 [K02982]
  rpsD (CJ228_004105): small subunit ribosomal protein S4 [K02986]
  rpsE (CJ228_006105): small subunit ribosomal protein S5 [K02988]
  rpsF (CJ228_009300): small subunit ribosomal protein S6 [K02990]
  rpsG (CJ228_006215): small subunit ribosomal protein S7 [K02992]
  rpsH (CJ228_006120): small subunit ribosomal protein S8 [K02994]
  rpsI (CJ228_006030): small subunit ribosomal protein S9 [K02996]
